Organism: Oryza brachyantha
Source: MapMan bin assignment (PLAZA 5.0)

Genes assigned to this bin (1):
- LOC102699871 (formate dehydrogenase 1, mitochondrial)

MapMan bin: Enzyme classification > EC_1 oxidoreductases > EC_1.17 oxidoreductase acting on CH or CH2 group
Identifier: 50.1.16
Parent bin: Enzyme classification > EC_1 oxidoreductases
